Histidine biosynthesis in Amniculibacterium G2-70

Genome GCF_014353055.1 (Bacteroidota); 1 of 11 orthologous groups present.

- PrsA, Phosphoribosylpyrophosphate synthetase (COG0462; EC 2.7.6.1): H9Q20_RS06965 (WP_124640320.1, 312 aa)
  D-ribose 5-phosphate + ATP = 5-phospho-alpha-D-ribose 1-diphosphate + AMP + H(+)
Not found in this genome: HisG (COG0040), HisI2 (COG0140), HisI1 (COG0139), HisA (COG0106), HisF (COG0107), HisH (COG0118), HisB2 (COG0131), HisB1/GmhB (COG0241), HIS2 (COG1387), HisD (COG0141)
